# Hippo signaling pathway - multiple species - Temnothorax nylanderi
KEGG pathway tny04392
Organism: Temnothorax nylanderi (Eukaryotes > Animals > Insects > Hymenoptera)
Derived from the reference map by orthology, which does not show that the pathway is active here.
Only part of this genome's gene assignments is listed here.
Class: Environmental Information Processing > Signal transduction

Interactions and regulation (reference wiring, genes placed by orthology):
  Key: -> activation, -| inhibition, => induced expression, =| repressed expression, --- binding, -+- dissociation, ..> indirect effect, -/- lost interaction, ... state change.
  Ft -> Mer (indirect effect)
  Jub -| 139769472 [SAV1]; Wts
  Ft -> Mer (indirect effect)

Genes:
  Wts (139783777): serine/threonine-protein kinase LATS1/2 [K08791; EC 2.7.11.1]
  Rassf (139779204): Ras association domain-containing protein 2/4 [K09851]
  Ft (139772140): protocadherin Fat 4 [K16669]
  Jub (139776403): LIM domain-containing protein [K16682]
  Mer (139780860): merlin [K16684]
  139769472: scaffold protein salvador [K16686]
